A KEGG organism pathway
Organism: Phyllostomus discolor (pale spear-nosed bat) (Eukaryotes > Animals > Mammals > Chiroptera)
Projected from a reference pathway through KEGG orthologs, so not all of it need apply to this organism.

[Interactions and regulation (reference wiring, genes placed by orthology)]
  CD80/CD86 activates CD28.
  FASLG activates FAS.

[Genes]
  CPE (114503104): carboxypeptidase E [K01294; EC 3.4.17.10]
  114492846: granzyme B(G,H)-like [K01353; EC 3.4.21.79]
  114492848: granzyme B(G,H)-like isoform X1 [K01353; EC 3.4.21.79]
  114492886: cathepsin G-like [K01353; EC 3.4.21.79]
  114492957: granzyme B(G,H)-like [K01353; EC 3.4.21.79]
  GAD2 (114492482): glutamate decarboxylase 2 [K01580; EC 4.1.1.15]
  GAD1 (114494228): glutamate decarboxylase 1 [K01580; EC 4.1.1.15]
  TNF (114495334): tumor necrosis factor isoform X1 [K03156]
  HSPD1 (114494099): 60 kDa heat shock protein, mitochondrial [K04077; EC 5.6.1.7]
  114508886: LOW QUALITY PROTEIN: 60 kDa heat shock protein, mitochondrial-like [K04077; EC 5.6.1.7]
  114512778: LOW QUALITY PROTEIN: 60 kDa heat shock protein, mitochondrial-like [K04077; EC 5.6.1.7]
  IL1A (114499978): interleukin-1 alpha [K04383]
  FASLG (114512032): tumor necrosis factor ligand superfamily member 6 [K04389]
  FAS (114497076): tumor necrosis factor receptor superfamily member 6 [K04390]
  IL1B (114500536): interleukin-1 beta isoform X2 [K04519]
  INS (114500824): insulin [K04526]
  IFNG (114514094): interferon gamma [K04687]
  IL12A (114491057): interleukin-12 subunit alpha [K05406]
  CD80 (114488801): T-lymphocyte activation antigen CD80 [K05412]
  CD86 (114490803): T-lymphocyte activation antigen CD86 isoform X6 [K05413]
  IL12B (114510060): interleukin-12 subunit beta [K05425]
  IL2 (114502552): interleukin-2 [K05429]
  LTA (114494459): lymphotoxin-alpha [K05468]
  CD28 (114494613): T-cell-specific surface glycoprotein CD28 isoform X1 [K06470]
  114489982: class I histocompatibility antigen, Gogo-B*0101 alpha chain-like isoform X1 [K06751]
  114490215: patr class I histocompatibility antigen, A-126 alpha chain-like isoform X1 [K06751]
  114493833: patr class I histocompatibility antigen, A-126 alpha chain-like isoform X1 [K06751]
  114493857: patr class I histocompatibility antigen, A-2 alpha chain-like isoform X2 [K06751]
  114493871: patr class I histocompatibility antigen, A-126 alpha chain-like [K06751]
  114493931: patr class I histocompatibility antigen, A-126 alpha chain-like isoform X1 [K06751]
  114493932: patr class I histocompatibility antigen, A-126 alpha chain-like isoform X1 [K06751]
  114494996: class I histocompatibility antigen, Gogo-OKO alpha chain-like isoform X2 [K06751]
  114509744: BOLA class I histocompatibility antigen, alpha chain BL3-7-like [K06751]
  114510722: class I histocompatibility antigen, Gogo-B*0102 alpha chain-like [K06751]
  114510724: class I histocompatibility antigen, Gogo-C*0202 alpha chain-like [K06751]
  114510729: HLA class I histocompatibility antigen, alpha chain F-like isoform X2 [K06751]
  114510738: popy class I histocompatibility antigen, alpha chain E-like [K06751]
  114510739: patr class I histocompatibility antigen, A-2 alpha chain-like [K06751]
  114510746: patr class I histocompatibility antigen, A-2 alpha chain-like isoform X2 [K06751]
  114510749: patr class I histocompatibility antigen, A-2 alpha chain-like [K06751]
  114510755: patr class I histocompatibility antigen, A-2 alpha chain-like [K06751]
  114510758: patr class I histocompatibility antigen, A-2 alpha chain-like [K06751]
  114510761: LOW QUALITY PROTEIN: class I histocompatibility antigen, Gogo-B*0201 alpha chain-like [K06751]
  114510764: patr class I histocompatibility antigen, A-2 alpha chain-like [K06751]
  114510766: HLA class I histocompatibility antigen, alpha chain F-like [K06751]
  114510783: patr class I histocompatibility antigen, A-126 alpha chain-like [K06751]
  114510788: patr class I histocompatibility antigen, A-2 alpha chain-like [K06751]
  114510832: patr class I histocompatibility antigen, A-126 alpha chain-like [K06751]
  114510833: patr class I histocompatibility antigen, A-2 alpha chain-like [K06751]
  114510835: patr class I histocompatibility antigen, A-126 alpha chain-like isoform X2 [K06751]
  114510837: HLA class I histocompatibility antigen, alpha chain G-like [K06751]
  114510838: HLA class I histocompatibility antigen, alpha chain G-like [K06751]
  114510840: patr class I histocompatibility antigen, A-2 alpha chain-like isoform X2 [K06751]
  114510842: patr class I histocompatibility antigen, A-2 alpha chain-like [K06751]
  114510843: LOW QUALITY PROTEIN: patr class I histocompatibility antigen, alpha chain E-like [K06751]
  114510844: patr class I histocompatibility antigen, A-2 alpha chain-like [K06751]
  114510850: patr class I histocompatibility antigen, A-2 alpha chain-like isoform X1 [K06751]
  114510923: patr class I histocompatibility antigen, alpha chain E-like isoform X1 [K06751]
  114510968: patr class I histocompatibility antigen, A-2 alpha chain-like [K06751]
  114493969: DLA class II histocompatibility antigen, DR-1 beta chain-like [K06752]
  114493970: HLA class II histocompatibility antigen, DR alpha chain-like [K06752]
  114494279: DLA class II histocompatibility antigen, DR-1 beta chain-like isoform X2 [K06752]
  114494593: HLA class II histocompatibility antigen, DM beta chain isoform X2 [K06752]
  114494745: SLA class II histocompatibility antigen, DQ haplotype D beta chain-like isoform X1 [K06752]
  114494922: LOW QUALITY PROTEIN: HLA class II histocompatibility antigen, DO beta chain-like [K06752]
  114494923: LOW QUALITY PROTEIN: HLA class II histocompatibility antigen, DP beta 1 chain-like [K06752]
  114495405: HLA class II histocompatibility antigen, DQ alpha 2 chain-like [K06752]
  114495557: HLA class II histocompatibility antigen, DR alpha chain-like [K06752]
  114495689: HLA class II histocompatibility antigen, DM alpha chain isoform X1 [K06752]
  PTPRN (114494550): receptor-type tyrosine-protein phosphatase-like N isoform X1 [K07817; EC 3.1.3.48]
  PTPRN2 (114507490): LOW QUALITY PROTEIN: receptor-type tyrosine-protein phosphatase N2 [K07817; EC 3.1.3.48]
  PRF1 (114497807): perforin-1 [K07818]
  ICA1 (114507580): islet cell auto antigen 1 [K19863]

This pathway is Type I diabetes mellitus - Phyllostomus discolor (pale spear-nosed bat).
KEGG pathway pdic04940
Class: Human Diseases > Endocrine and metabolic disease
